Protein translocation > peroxisome > importomer translocation system > receptor export system > Pex1-Pex6 subcomplex
Tarenaya hassleriana, MapMan bin assignment (PLAZA 5.0)

Identifier: 23.4.1.5.1
Parent bin: Protein translocation > peroxisome > importomer translocation system > receptor export system
Child terms with annotated genes: Protein translocation > peroxisome > importomer translocation system > receptor export system > Pex1-Pex6 subcomplex > component Pex1 (1); Protein translocation > peroxisome > importomer translocation system > receptor export system > Pex1-Pex6 subcomplex > component Pex6 (1)

Protein translocation > peroxisome > importomer translocation system > receptor export system > Pex1-Pex6 subcomplex > component Pex1 (1):
- THA.LOC104800454

Protein translocation > peroxisome > importomer translocation system > receptor export system > Pex1-Pex6 subcomplex > component Pex6 (1):
- THA.LOC104825979
